5-phospho-alpha-D-ribose 1-diphosphate biosynthesis in Microbacterium ginsengisoli

Class: Metabolic intermediate biosynthesis. Proteins placed by automatic annotation (unreviewed entries).

Sub-pathway: 5-phospho-alpha-D-ribose 1-diphosphate from D-ribose 5-phosphate (route I)
Step 1 of 1: ribose-phosphate diphosphokinase (EC 2.7.6.1). Genes: prs_1 (RR49_02766, A0A0F0LRI4)
  D-ribose 5-phosphate + ATP = 5-phospho-alpha-D-ribose 1-diphosphate + AMP + H(+) [RHEA:15609]
